MapMan bin: Protein translocation > chloroplast > outer envelope TOC translocation system
Species: Chara braunii
Database: MapMan bin assignment (PLAZA 5.0)
Identifier: 23.1.2
Parent bin: Protein translocation > chloroplast
Child terms with annotated genes: Protein translocation > chloroplast > outer envelope TOC translocation system > translocation channel (Toc75-III) (1); Protein translocation > chloroplast > outer envelope TOC translocation system > receptor GTPase (Toc90/120/132/159) (1); Protein translocation > chloroplast > outer envelope TOC translocation system > receptor GTPase (Toc33/Toc34) (2)

Protein translocation > chloroplast > outer envelope TOC translocation system > translocation channel (Toc75-III) (1):
CBR_g26093

Protein translocation > chloroplast > outer envelope TOC translocation system > receptor GTPase (Toc90/120/132/159) (1):
CBR_g33930

Protein translocation > chloroplast > outer envelope TOC translocation system > receptor GTPase (Toc33/Toc34) (2):
CBR_g24117, CBR_g54201
